A KEGG organism pathway
Organism: Kribbella flavida (Prokaryotes > Bacteria > Actinomycetota > Kribbella)
Genes are placed on KEGG's reference pathway by orthology. The organism may not use every step.

Reaction sequence 1:
1. D-Glucuronate <=> D-Fructuronate (R01482, EC 5.3.1.12). Catalysed by glucuronate isomerase: Kfla_2754.
2. D-Fructuronate <=> D-Mannonate. D-Mannonate + NAD+ <=> D-Fructuronate + NADH + H+ (R02454, EC 1.1.1.57). Catalysed by fructuronate reductase: Kfla_2756.
3. D-Mannonate <=> 2-Dehydro-3-deoxy-D-gluconate. D-Mannonate <=> 2-Dehydro-3-deoxy-D-gluconate + H2O (R05606, EC 4.2.1.8). Catalysed by mannonate dehydratase: Kfla_3486.
4. 2-Dehydro-3-deoxy-D-gluconate <=> 2-Dehydro-3-deoxy-6-phospho-D-gluconate. ATP + 2-Dehydro-3-deoxy-D-gluconate <=> ADP + 2-Dehydro-3-deoxy-6-phospho-D-gluconate (R01541, EC 2.7.1.45). Catalysed by 2-dehydro-3-deoxygluconokinase: Kfla_1966, Kfla_6162.
5. 2-Dehydro-3-deoxy-6-phospho-D-gluconate <=> Pyruvate + D-Glyceraldehyde 3-phosphate. 2-Dehydro-3-deoxy-6-phospho-D-gluconate <=> D-Glyceraldehyde 3-phosphate + Pyruvate (R05605, EC 4.1.2.14). Catalysed by 2-dehydro-3-deoxyphosphogluconate aldolase / (4S)-4-hydroxy-2-oxoglutarate aldolase: Kfla_1967, Kfla_4966, Kfla_6165.

Further reactions:
UDP-glucose <=> UDP-glucuronate. UDP-glucose + H2O + 2 NAD+ <=> UDP-glucuronate + 2 NADH + 2 H+ (R00286, EC 1.1.1.22). Catalysed by UDPglucose 6-dehydrogenase: Kfla_1451.
D-Xylulose <=> D-Xylulose 5-phosphate. ATP + D-Xylulose <=> ADP + D-Xylulose 5-phosphate (R01639, EC 2.7.1.17). Catalysed by xylulokinase: Kfla_0657, Kfla_1362.
D-Glucose 1-phosphate => UDP-glucose. UTP + D-Glucose 1-phosphate <=> Diphosphate + UDP-glucose (R00289, EC 2.7.7.9). Catalysed by UTP--glucose-1-phosphate uridylyltransferase: Kfla_5768.
D-Galacturonate <=> D-Tagaturonate (R01983, EC 5.3.1.12). Catalysed by glucuronate isomerase: Kfla_2754.
L-Xylulose <=> L-Xylulose 1-phosphate. ATP + L-Xylulose <=> ADP + L-Xylulose 1-phosphate (R01902, EC 2.7.1.5). Catalysed by rhamnulokinase: Kfla_0264.
L-Xylulose <=> L-Lyxose (R01906, EC 5.3.1.-). Catalysed by L-rhamnose isomerase / sugar isomerase: Kfla_0261.
2-Dehydro-3-deoxy-D-xylonate => 2,5-Dioxopentanoate. 2-Dehydro-3-deoxy-D-xylonate <=> 2,5-Dioxopentanoate + H2O (R09186, EC 4.2.1.141). Catalysed by 2-dehydro-3-deoxy-D-arabinonate dehydratase: Kfla_6633.
2,5-Dioxopentanoate => 2-Oxoglutarate. 2,5-Dioxopentanoate + NAD+ + H2O <=> 2-Oxoglutarate + NADH + H+ (R11768, EC 1.2.1.-). Catalysed by alpha-ketoglutaric semialdehyde dehydrogenase: Kfla_0892.
D-Xylose <=> D-Xylulose (R01432, EC 5.3.1.5). Catalysed by xylose isomerase: Kfla_4230, Kfla_4275.
Xylitol => D-Xylose. Xylitol + Oxygen <=> D-Xylose + Hydrogen peroxide (R07152, EC 1.1.3.41). Catalysed by alditol oxidase: Kfla_1819.
5-Dehydro-4-deoxy-D-glucuronate <=> (4S)-4,6-Dihydroxy-2,5-dioxohexanoate (R04383, EC 5.3.1.17). Catalysed by 4-deoxy-L-threo-5-hexosulose-uronate ketol-isomerase: Kfla_2394, Kfla_4182.
2-Dehydro-3-deoxy-D-gluconate <=> (4S)-4,6-Dihydroxy-2,5-dioxohexanoate. 2-Dehydro-3-deoxy-D-gluconate + NAD+ <=> (4S)-4,6-Dihydroxy-2,5-dioxohexanoate + NADH + H+ (R01542, EC 1.1.1.127). Catalysed by 2-dehydro-3-deoxy-D-gluconate 5-dehydrogenase: Kfla_2393, Kfla_4181.
D-Ribulose 5-phosphate <=> D-Xylulose 5-phosphate (R01529, EC 5.1.3.1). Catalysed by ribulose-phosphate 3-epimerase: Kfla_5147.
D-Ribulose <=> D-Ribulose 5-phosphate. ATP + D-Ribulose <=> ADP + D-Ribulose 5-phosphate (R01526, EC 2.7.1.47). Catalysed by D-ribulokinase: Kfla_6648.
L-Arabinose <=> L-Ribulose (R01761, EC 5.3.1.4). Catalysed by L-arabinose isomerase: Kfla_0263.

This pathway is Pentose and glucuronate interconversions - Kribbella flavida.
KEGG pathway kfl00040
Class: Metabolism > Carbohydrate metabolism

Modules complete in this genome:
Glucuronate degradation, glucuronate => pyruvate + glyceraldehyde-3P (M00061)
